Organism: Segatella oulorum F0390. Proteins placed by automatic annotation (unreviewed entries).

Other members. Genes: HMPREF9431_00721 (G1WA70)

Pathway: purine nucleoside salvage (purine metabolism) in Segatella oulorum F0390.
